Ribosome biogenesis in eukaryotes - Piscinibacter gummiphilus
KEGG pathway rgu03008
Organism: Piscinibacter gummiphilus (Prokaryotes > Bacteria > Betaproteobacteria > Piscinibacter)
Derived from the reference map by orthology, which does not show that the pathway is active here.
Class: Genetic Information Processing > Translation

Ribosomes are the cellular factories responsible for making proteins. In eukaryotes, ribosome biogenesis involves the production and correct assembly of four rRNAs and about 80 ribosomal proteins. It requires hundreds of factors not present in the mature particle. In the absence of these proteins, ribosome biogenesis is stalled and cell growth is terminated even under optimal growth conditions. The primary pre-rRNA transcript is assembled into the 90S pre-ribosome, which contains both 40S and 60S assembly factors. Within this complex, the pre-rRNA is cleaved. pre-60S ribosomes are subjected to several sequential processing steps in the nucleoplasm involving numerous assembly intermediates before it is exported to the cytoplasm and matured into the 60S ribosomal subunit. The pre-40S ribosome is matured to the small ribosomal subunit in the cytoplasm by cleavage.

Genes:
- A4W93_23330: ribonuclease III [K03685; EC 3.1.26.3]
- A4W93_18110: oligoribonuclease [K13288; EC 3.1.-.-]
